Pathway: Cornified envelope formation - Streptomyces longhuiensis
KEGG pathway slon04382
Organism: Streptomyces longhuiensis (Prokaryotes > Bacteria > Actinomycetota > Streptomyces)
Derived from the reference map by orthology, which does not show that the pathway is active here.
Class: Organismal Systems > Development and regeneration

Genes:
- hutH (LGI35_04820): histidine ammonia-lyase [K01745; EC 4.3.1.3]
- LGI35_19865: aromatic amino acid lyase [K01745; EC 4.3.1.3]
- LGI35_40330: histidine ammonia-lyase [K01745; EC 4.3.1.3]
